Chlorella Ohadii GEM (fayazsoleymani/c_ohadii_GEM): neurosporene biosynthesis
Organism: Chlorella ohadii
5 reactions and 2 genes.

1. all-trans-phytoene desaturase;15-cis-phytoene desaturase (RXN-8023)
   Acceptor + 15-cis-phytoene -> all-trans phytofluene + Donor-H2  (cytoplasm)
   Genes: KAI7846472.1

2. all-trans phytofluene desaturase (RXN-8024)
   Acceptor + all-trans phytofluene -> all-trans-zeta-carotene + Donor-H2  (cytoplasm)
   Genes: KAI7846472.1

3. all-trans-zeta-carotene desaturase (RXN-8022)
   Acceptor + all-trans-zeta-carotene -> Donor-H2 + all-trans neurosporene  (cytoplasm)
   Genes: KAI7846472.1

4. Geranylgeranyl-diphosphate:geranylgeranyl-diphosphate (2.5.1.32-RXN)
   2 geranylgeranyl diphosphate -> prephytoene diphosphate + diphosphate  (mitochondrion)
   Genes: KAI7840748.1

5. prephytoene diphosphate:geranylgeranyl-diphosphate (RXNARA-8002)
   prephytoene diphosphate -> diphosphate + 15-cis-phytoene  (mitochondrion)
   Genes: KAI7840748.1